Pathway: Histidine metabolism - Streptococcus mutans NN2025 (serotype c)
KEGG pathway smc00340
Organism: Streptococcus mutans NN2025 (serotype c) (Prokaryotes > Bacteria > Bacilli > Streptococcus)
Genes are placed on KEGG's reference pathway by orthology. The organism may not use every step.
Class: Metabolism > Amino acid metabolism

## Histidine biosynthesis, PRPP => histidine (module M00026, complete in this genome)
Step 1: 5-Phospho-alpha-D-ribose 1-diphosphate <=> 1-(5-Phospho-D-ribosyl)-ATP. 1-(5-Phospho-D-ribosyl)-ATP + Diphosphate <=> ATP + 5-Phospho-alpha-D-ribose 1-diphosphate (R01071, EC 2.4.2.17). Catalysed by ATP phosphoribosyltransferase: hisG (SmuNN2025_0784); ATP phosphoribosyltransferase regulatory subunit: hisZ (SmuNN2025_0783).
Step 2: 1-(5-Phospho-D-ribosyl)-ATP => Phosphoribosyl-AMP. 1-(5-Phospho-D-ribosyl)-ATP + H2O <=> Phosphoribosyl-AMP + Diphosphate (R04035, EC 3.6.1.31). Catalysed by phosphoribosyl-ATP pyrophosphohydrolase: SmuNN2025_0793.
Step 3: Phosphoribosyl-AMP => 5-(5-Phospho-D-ribosylaminoformimino)-1-(5-phosphoribosyl)-imidazole-4-carboxamide. Phosphoribosyl-AMP + H2O <=> 5-(5-Phospho-D-ribosylaminoformimino)-1-(5-phosphoribosyl)-imidazole-4-carboxamide (R04037, EC 3.5.4.19). Catalysed by phosphoribosyl-AMP cyclohydrolase: hisI (SmuNN2025_0792).
Step 4: 5-(5-Phospho-D-ribosylaminoformimino)-1-(5-phosphoribosyl)-imidazole-4-carboxamide <=> N-(5'-Phospho-D-1'-ribulosylformimino)-5-amino-1-(5''-phospho-D-ribosyl)-4-imidazolecarboxamide (R04640, EC 5.3.1.16). Catalysed by phosphoribosylformimino-5-aminoimidazole carboxamide ribotide isomerase: hisA (SmuNN2025_0790).
Step 5: N-(5'-Phospho-D-1'-ribulosylformimino)-5-amino-1-(5''-phospho-D-ribosyl)-4-imidazolecarboxamide => D-erythro-1-(Imidazol-4-yl)glycerol 3-phosphate. N-(5'-Phospho-D-1'-ribulosylformimino)-5-amino-1-(5''-phospho-D-ribosyl)-4-imidazolecarboxamide + L-Glutamine <=> D-erythro-1-(Imidazol-4-yl)glycerol 3-phosphate + 1-(5'-Phosphoribosyl)-5-amino-4-imidazolecarboxamide + L-Glutamate (R04558, EC 4.3.2.10). Catalysed by imidazole glycerol-phosphate synthase subunit HisF: hisF (SmuNN2025_0791); imidazole glycerol-phosphate synthase subunit HisH: hisH (SmuNN2025_0789).
Step 6: D-erythro-1-(Imidazol-4-yl)glycerol 3-phosphate => 3-(Imidazol-4-yl)-2-oxopropyl phosphate. D-erythro-1-(Imidazol-4-yl)glycerol 3-phosphate <=> 3-(Imidazol-4-yl)-2-oxopropyl phosphate + H2O (R03457, EC 4.2.1.19). Catalysed by imidazoleglycerol-phosphate dehydratase: hisB (SmuNN2025_0787).
Step 7: 3-(Imidazol-4-yl)-2-oxopropyl phosphate <=> L-Histidinol phosphate. L-Histidinol phosphate + 2-Oxoglutarate <=> 3-(Imidazol-4-yl)-2-oxopropyl phosphate + L-Glutamate (R03243, EC 2.6.1.9). Catalysed by histidinol-phosphate aminotransferase: hisC (SmuNN2025_0782).
Step 8: L-Histidinol phosphate => L-Histidinol. L-Histidinol phosphate + H2O <=> L-Histidinol + Orthophosphate (R03013, EC 3.1.3.15). Catalysed by histidinol-phosphatase (PHP family): SmuNN2025_0624.
Step 9: L-Histidinol => L-Histidinal. L-Histidinol + NAD+ <=> L-Histidinal + NADH + H+ (R03012, EC 1.1.1.23). Catalysed by histidinol dehydrogenase: hisD (SmuNN2025_0785).
Step 10: L-Histidinal => L-Histidine. L-Histidinal + H2O + NAD+ <=> L-Histidine + NADH + H+ (R01163, EC 1.1.1.23). Catalysed by histidinol dehydrogenase: hisD.

## Further reactions
Urocanate => Dihydrourocanate. Dihydrourocanate + Acceptor <=> Urocanate + Reduced acceptor (R10330, EC 1.3.99.33). Catalysed by urocanate reductase: SmuNN2025_0152.

## Compounds on the reference map, across all species
L-Glutamate; 2-Oxoglutarate; L-Aspartate; 5-Phospho-alpha-D-ribose 1-diphosphate; L-Histidine; Carnosine; Histamine; N-Formimino-L-glutamate; Urocanate; L-Histidinol; N-Formyl-L-aspartate; N-Formyl-L-glutamate; L-Histidinol phosphate; N(pi)-Methyl-L-histidine; beta-Alanyl-N(pi)-methyl-L-histidine; 3-(Imidazol-4-yl)-2-oxopropyl phosphate; L-Histidinal; 1-(5-Phospho-D-ribosyl)-ATP; Phosphoribosyl-AMP; Imidazole-4-acetate; Imidazol-5-yl-pyruvate; N-Formimino-L-aspartate; 4-Imidazolone-5-propanoate; 1-(5-Phosphoribosyl)imidazole-4-acetate; D-erythro-1-(Imidazol-4-yl)glycerol 3-phosphate; 1-(5'-Phosphoribosyl)-5-amino-4-imidazolecarboxamide; 5-(5-Phospho-D-ribosylaminoformimino)-1-(5-phosphoribosyl)-imidazole-4-carboxamide; N-(5'-Phospho-D-1'-ribulosylformimino)-5-amino-1-(5''-phospho-D-ribosyl)-4-imidazolecarboxamide; N-Methylhistamine; Imidazole-4-acetaldehyde; (1-Ribosylimidazole)-4-acetate; 4-Imidazolone-5-acetate; 4-(beta-Acetylaminoethyl)imidazole; Hydantoin-5-propionate; Imidazole lactate; Ergothioneine; Thiourocanic acid; 4-Oxoglutaramate; Hercynine; Methylimidazole acetaldehyde; Methylimidazoleacetic acid; N-Carbamyl-L-glutamate; Isoglutamine; Formylisoglutamine; Dihydrourocanate; S-(Hercyn-2-yl)-L-cysteine S-oxide; gamma-L-Glutamyl-S-(hercyn-2-yl)-L-cysteine S-oxide

## Modules complete in this genome
Histidine biosynthesis, PRPP => histidine (M00026)

## Related pathways
Pentose phosphate pathway; Purine metabolism; Alanine, aspartate and glutamate metabolism
